Asparagine degradation I

Organism: Saccharum spontaneum
Source: Plant Reactome R-SSP-1119393; GO: obsolete L-asparagine catabolic process via L-aspartate (GO:0033345)

Inferred computationally, by protein orthology, from the curated rice pathway; names of forms and residue numbers follow that pathway's proteins.

Parent pathway: Amino acid catabolism

Steps in order:

Step 1: Asparaginase
Equation: H2O + L-Asn → L-Asp + NH3
Location: cytosol
Enzyme or catalyst: asparaginase, asparaginase activity (EC 3.5.1.1)
Where:
  L-Asn = L-asparagine zwitterion
  L-Asp = L-aspartate(1-)
  asparaginase = any of Homologues of L-asparaginase 4 precursor (LOC_OS04G58600.1), Homologues of L-asparaginase precursor protein (LOC_OS04G46370.1), Homologues of asparaginase (LOC_Os03g40070), Sspon.05G0002190-1A
  Homologues of L-asparaginase 4 precursor (LOC_OS04G58600.1) = any of Sspon.05G0000470-2D, Sspon.05G0000470-1A
  Homologues of L-asparaginase precursor protein (LOC_OS04G46370.1) = any of Sspon.05G0005860-1A, Sspon.05G0005860-3C
  Homologues of asparaginase (LOC_Os03g40070) = any of Sspon.01G0044990-3D, Sspon.01G0044990-2C
Next: step 2
Leads on, in another pathway, to: Aspartate aminotransferase (in Aspartate biosynthesis I); Conversion of L-Glu to L-Asp (in Asparagine biosynthesis)

Step 2: Aspartate aminotransferase
Equation: L-Asp + 2OG → L-Glu + OA
Location: cytosol
Where:
  2OG = 2-oxoglutarate(2-)
  L-Glu = L-glutamate(1-)
  OA = oxaloacetate(2-)

Genes (7): Sspon.01G0044990-2C, Sspon.01G0044990-3D, Sspon.05G0000470-1A, Sspon.05G0000470-2D, Sspon.05G0002190-1A, Sspon.05G0005860-1A, Sspon.05G0005860-3C